Butanoate metabolism in Eisenbergiella tayi NML110678
Subsystem of AGORA2 Eisenbergiella tayi NML110678, a genome-scale metabolic model of Eisenbergiella tayi NML110678, version 2.01. It holds 6 reactions and 6 genes.

- 4-Hydroxybutyryl-CoA ⇌ 3-Butenoyl-CoA + Water in the cytosol. 3-hydroxybutyryl-CoA dehydratase (EC 4.2.1.55), encoded by BEI60_RS05635.
- 3-Butenoyl-CoA ⇌ crotonoyl-CoA(4-) in the cytosol. Vinylacetyl-CoA delta3-delta2-isomerase (EC 5.3.3.3), encoded by BEI60_RS05635.
- crotonoyl-CoA(4-) + proton + Nicotinamide adenine dinucleotide - reduced ⇌ Butanoyl-CoA + Nicotinamide adenine dinucleotide in the cytosol. acyl-CoA dehydrogenase (butanoyl-CoA) (EC 1.3.8.1), encoded by BEI60_RS05415 or BEI60_RS32465.
- Butanoyl-CoA + hydrogenphosphate ⇌ Butanoyl phosphate + Coenzyme A in the cytosol. Phosphate butyryltransferase (EC 2.3.1.19), encoded by BEI60_RS05265.
- ATP + Butyrate ⇌ ADP + Butanoyl phosphate in the cytosol. Butyrate kinase, reversible (EC 2.7.2.7), encoded by BEI60_RS05270.
- Acetoacetyl-CoA + proton + Nicotinamide adenine dinucleotide phosphate - reduced → (S)-3-hydroxybutanoyl-CoA(4-) + Nicotinamide adenine dinucleotide phosphate in the cytosol. acetoacetyl-CoA reductase reversible, encoded by BEI60_RS05420.